Clusters of the STRING functional association network
Organism: Cynara cardunculus var. scolymus

Mixed, incl. Molybdate transporter 1/2, and Kelch repeat F-box protein SAGL1-like: Ccrd_008162, Ccrd_004334, Ccrd_001358, Ccrd_014496, Ccrd_013626, Ccrd_008012
Protein disulfide isomerase activity, and Calreticulin family: Ccrd_026901, Ccrd_025229, Ccrd_024655, Ccrd_006196, Ccrd_002637, Ccrd_023683, Ccrd_023108, Ccrd_022377, Ccrd_022284, Ccrd_020467, Ccrd_019661, Ccrd_015685, Ccrd_015684, Ccrd_015546, Ccrd_013767, Ccrd_013403, Ccrd_012265, Ccrd_010594, Ccrd_022740, Ccrd_022274, Ccrd_023682, Ccrd_022140, Ccrd_019599, Ccrd_019025, Ccrd_012210, Ccrd_011889, Ccrd_011025
Mostly uncharacterized, incl. Protein of unknown function DUF1442, and Fasciclin-like arabinogalactan protein: Ccrd_024551, Ccrd_026441, Ccrd_008840, Ccrd_008055, Ccrd_008011, Ccrd_006803, Ccrd_006373, Ccrd_006057, Ccrd_002532, Ccrd_002442, Ccrd_001608, Ccrd_001311, Ccrd_000802, Ccrd_023738, Ccrd_023462, Ccrd_023442, Ccrd_023378, Ccrd_022837, Ccrd_020095, Ccrd_018251, Ccrd_017552, Ccrd_013490, Ccrd_013280, Ccrd_011356, Ccrd_009415, Ccrd_006324, Ccrd_004440, Ccrd_000693, Ccrd_019253, Ccrd_004846, Ccrd_002439, Ccrd_023461, Ccrd_023459, Ccrd_018290, Ccrd_016830, Ccrd_013971, Ccrd_013242
Mostly uncharacterized, incl. Fasciclin-like arabinogalactan protein, and Protein NDR1-like: Ccrd_008840, Ccrd_008055, Ccrd_008011, Ccrd_006803, Ccrd_006373, Ccrd_001608, Ccrd_001311, Ccrd_000802, Ccrd_023462, Ccrd_023442, Ccrd_023378, Ccrd_022837, Ccrd_020095, Ccrd_018251, Ccrd_013490, Ccrd_013280, Ccrd_011356, Ccrd_009415, Ccrd_006324, Ccrd_000693, Ccrd_019253, Ccrd_013971, Ccrd_013242
Mixed, incl. Fasciclin-like arabinogalactan protein, and Protein NDR1-like: Ccrd_008840, Ccrd_006803, Ccrd_006373, Ccrd_001608, Ccrd_001311, Ccrd_000802, Ccrd_023442, Ccrd_023378, Ccrd_020095, Ccrd_013490, Ccrd_011356, Ccrd_009415, Ccrd_000693, Ccrd_019253, Ccrd_013971, Ccrd_013242
Mixed, incl. Fasciclin-like arabinogalactan protein, and Domain of unknown function DUF641, plant: Ccrd_008840, Ccrd_006803, Ccrd_001608, Ccrd_001311, Ccrd_023442, Ccrd_023378, Ccrd_020095, Ccrd_011356, Ccrd_009415, Ccrd_000693, Ccrd_013242
Mixed, incl. Fasciclin-like arabinogalactan protein, and Protein NDR1-like: Ccrd_020095, Ccrd_011356, Ccrd_009415, Ccrd_000693, Ccrd_013242
Calreticulin family, and Protein disulfide isomerase activity: Ccrd_026901, Ccrd_025229, Ccrd_024655, Ccrd_006196, Ccrd_002637, Ccrd_023683, Ccrd_023108, Ccrd_022377, Ccrd_022284, Ccrd_020467, Ccrd_019661, Ccrd_015685, Ccrd_015684, Ccrd_015546, Ccrd_013767, Ccrd_012265, Ccrd_022740, Ccrd_022274, Ccrd_023682, Ccrd_022140, Ccrd_012210, Ccrd_011025
Mixed, incl. Pentatricopeptide repeat-containing protein THA8L-like, and Hydrophobic seed protein domain: Ccrd_006373, Ccrd_000802, Ccrd_013490, Ccrd_019253, Ccrd_013971
Mixed, incl. Exine, and Zinc-binding in reverse transcriptase: Ccrd_008055, Ccrd_008011, Ccrd_022837, Ccrd_018251, Ccrd_013280, Ccrd_006324
Calreticulin family, and Protein disulfide isomerase activity: Ccrd_026901, Ccrd_025229, Ccrd_024655, Ccrd_006196, Ccrd_002637, Ccrd_023683, Ccrd_022377, Ccrd_022284, Ccrd_020467, Ccrd_015685, Ccrd_015684, Ccrd_015546, Ccrd_013767, Ccrd_022740, Ccrd_022274, Ccrd_023682, Ccrd_022140
Mixed, incl. Protein of unknown function DUF1442, and IRK-interacting protein-like: Ccrd_026441, Ccrd_006057, Ccrd_002532, Ccrd_002442, Ccrd_023738, Ccrd_017552, Ccrd_004846, Ccrd_002439, Ccrd_023461, Ccrd_023459, Ccrd_018290, Ccrd_016830
Mixed, incl. Protein of unknown function DUF1442, and Zinc finger, PMZ-type: Ccrd_026441, Ccrd_006057, Ccrd_023738, Ccrd_004846, Ccrd_023459, Ccrd_016830
Mixed, incl. IRK-interacting protein-like, and Protein of unknown function DUF1442: Ccrd_002532, Ccrd_002442, Ccrd_017552, Ccrd_002439, Ccrd_023461, Ccrd_018290
Calreticulin family, and Endoplasmic reticulum chaperone complex: Ccrd_026901, Ccrd_006196, Ccrd_002637, Ccrd_022284, Ccrd_020467, Ccrd_015685, Ccrd_015546, Ccrd_013767, Ccrd_022740, Ccrd_022274, Ccrd_023682, Ccrd_022140
Mixed, incl. Zinc finger CCCH domain-containing protein 13/40, and Maturase MatK: Ccrd_005584, Ccrd_003762, Ccrd_001952, Ccrd_001816, Ccrd_001182, Ccrd_023632, Ccrd_012059, Ccrd_010660, Ccrd_020841, Ccrd_001301, Ccrd_023062, Ccrd_017938
Mixed, incl. Zinc finger CCCH domain-containing protein 13/40, and MatK/TrnK amino terminal region: Ccrd_005584, Ccrd_001182, Ccrd_010660, Ccrd_001301, Ccrd_023062, Ccrd_017938
Calreticulin family, and Endoplasmic reticulum chaperone complex: Ccrd_026901, Ccrd_002637, Ccrd_022274, Ccrd_023682, Ccrd_022140
Mostly uncharacterized, incl. Kelch repeat F-box protein SAGL1-like, and Vacuolar protein sorting-associated protein 62: Ccrd_024909, Ccrd_007970, Ccrd_007891, Ccrd_007124, Ccrd_006880, Ccrd_006120, Ccrd_006058, Ccrd_005501, Ccrd_005440, Ccrd_005059, Ccrd_002922, Ccrd_002444, Ccrd_001321, Ccrd_023842, Ccrd_023209, Ccrd_022451, Ccrd_022130, Ccrd_021136, Ccrd_019028, Ccrd_017556, Ccrd_014182, Ccrd_013944, Ccrd_013977, Ccrd_013361, Ccrd_012397, Ccrd_012169, Ccrd_009912, Ccrd_004612, Ccrd_020556, Ccrd_018314, Ccrd_011512, Ccrd_009849, Ccrd_006921, Ccrd_001915, Ccrd_000761, Ccrd_000762, Ccrd_021404
Mixed, incl. Kelch repeat F-box protein SAGL1-like, and Epidermal patterning factor proteins: Ccrd_024909, Ccrd_007970, Ccrd_007124, Ccrd_006058, Ccrd_005501, Ccrd_005440, Ccrd_002922, Ccrd_002444, Ccrd_023842, Ccrd_022130, Ccrd_017556, Ccrd_014182, Ccrd_013977, Ccrd_013361, Ccrd_012397, Ccrd_012169, Ccrd_009912, Ccrd_004612, Ccrd_020556, Ccrd_011512, Ccrd_009849, Ccrd_006921, Ccrd_001915, Ccrd_000762, Ccrd_021404
Mixed, incl. Kelch repeat F-box protein SAGL1-like, and Epidermal patterning factor proteins: Ccrd_024909, Ccrd_007970, Ccrd_007124, Ccrd_006058, Ccrd_005501, Ccrd_005440, Ccrd_002922, Ccrd_002444, Ccrd_023842, Ccrd_022130, Ccrd_017556, Ccrd_013977, Ccrd_012397, Ccrd_012169, Ccrd_009912, Ccrd_020556, Ccrd_011512, Ccrd_009849, Ccrd_006921, Ccrd_001915
Mixed, incl. Kelch repeat F-box protein SAGL1-like, and Epidermal patterning factor proteins: Ccrd_007970, Ccrd_007124, Ccrd_006058, Ccrd_005440, Ccrd_002444, Ccrd_023842, Ccrd_017556, Ccrd_012397, Ccrd_012169, Ccrd_009912, Ccrd_020556, Ccrd_011512, Ccrd_009849, Ccrd_006921, Ccrd_001915
Mixed, incl. Kelch repeat F-box protein SAGL1-like, and Kelch: Ccrd_007970, Ccrd_002444, Ccrd_017556, Ccrd_012397, Ccrd_012169, Ccrd_009849
Epidermal patterning factor proteins, and Kelch repeat F-box protein SAGL1-like: Ccrd_023842, Ccrd_009912, Ccrd_020556, Ccrd_011512, Ccrd_001915
Mixed, incl. Double-strand break repair involved in meiotic recombination, and Domain of unknown function DUF668: Ccrd_024909, Ccrd_005501, Ccrd_002922, Ccrd_022130, Ccrd_013977
Mixed, incl. Icosanoid secretion, and Pentatricopeptide repeat-containing protein BIR6-like: Ccrd_006880, Ccrd_006120, Ccrd_023209, Ccrd_022451, Ccrd_013944
Mixed, incl. FHY3/FAR1 family, and hAT-like transposase, RNase-H fold: Ccrd_024444, Ccrd_026886, Ccrd_005829, Ccrd_004433, Ccrd_004278, Ccrd_004194, Ccrd_003708, Ccrd_000542, Ccrd_023739, Ccrd_023110, Ccrd_023053, Ccrd_022026, Ccrd_019632, Ccrd_018533, Ccrd_018228, Ccrd_017888, Ccrd_017887, Ccrd_017008, Ccrd_016989, Ccrd_016806, Ccrd_015614, Ccrd_014733, Ccrd_014492, Ccrd_012084, Ccrd_011688, Ccrd_010944, Ccrd_026241, Ccrd_006914, Ccrd_003707, Ccrd_004151, Ccrd_023077, Ccrd_021525, Ccrd_020401, Ccrd_019828, Ccrd_017457, Ccrd_014804, Ccrd_013663, Ccrd_009903, Ccrd_026281, Ccrd_009283
Mixed, incl. Chromatin modification-related protein EAF1A/B, and FHY3/FAR1 family: Ccrd_026886, Ccrd_004194, Ccrd_003708, Ccrd_000542, Ccrd_023110, Ccrd_018533, Ccrd_018228, Ccrd_017888, Ccrd_017887, Ccrd_016806, Ccrd_014733, Ccrd_014492, Ccrd_012084, Ccrd_011688, Ccrd_003707, Ccrd_023077, Ccrd_021525, Ccrd_019828, Ccrd_017457, Ccrd_014804, Ccrd_013663, Ccrd_009283
FHY3/FAR1 family, and DNA primase activity: Ccrd_026886, Ccrd_023110, Ccrd_018533, Ccrd_018228, Ccrd_014733, Ccrd_014492, Ccrd_012084, Ccrd_023077, Ccrd_017457, Ccrd_014804, Ccrd_013663
Mixed, incl. LIM-domain binding protein, and SAC3/GANP/THP3: Ccrd_026886, Ccrd_018533, Ccrd_014733, Ccrd_012084, Ccrd_013663
Chromatin modification-related protein EAF1A/B: Ccrd_003708, Ccrd_017888, Ccrd_017887, Ccrd_011688, Ccrd_003707
Mixed, incl. hAT-like transposase, RNase-H fold, and Zinc finger, BED-type: Ccrd_024444, Ccrd_005829, Ccrd_004433, Ccrd_004278, Ccrd_023739, Ccrd_022026, Ccrd_019632, Ccrd_017008, Ccrd_016989, Ccrd_015614, Ccrd_026241, Ccrd_006914, Ccrd_004151, Ccrd_020401, Ccrd_009903, Ccrd_026281
hAT-like transposase, RNase-H fold, and Zinc finger, PMZ-type: Ccrd_024444, Ccrd_005829, Ccrd_004433, Ccrd_023739, Ccrd_022026, Ccrd_016989, Ccrd_026241, Ccrd_006914, Ccrd_020401, Ccrd_009903, Ccrd_026281
Mixed, incl. hAT-like transposase, RNase-H fold, and MULE transposase domain: Ccrd_024444, Ccrd_004433, Ccrd_022026, Ccrd_016989, Ccrd_009903, Ccrd_026281
Zinc finger, BED-type, and Protein MULTIPOLAR SPINDLE 1: Ccrd_004278, Ccrd_019632, Ccrd_017008, Ccrd_015614, Ccrd_004151
Mixed, incl. DM13 domain, and Ataxin2-like: Ccrd_011274, Ccrd_021933, Ccrd_017002, Ccrd_013392, Ccrd_011273
Mostly uncharacterized, incl. Protein SOSEKI, and S-locus receptor kinase, C-terminal: Ccrd_024548, Ccrd_024155, Ccrd_008669, Ccrd_008407, Ccrd_007015, Ccrd_005161, Ccrd_004591, Ccrd_003382, Ccrd_002220, Ccrd_022664, Ccrd_021151, Ccrd_021134, Ccrd_021123, Ccrd_019571, Ccrd_019527, Ccrd_018424, Ccrd_006360, Ccrd_006403, Ccrd_000965, Ccrd_023224, Ccrd_026877
Mostly uncharacterized, incl. Protein SOSEKI, and Cytochrome c oxidase subunit 5c: Ccrd_024548, Ccrd_024155, Ccrd_008669, Ccrd_008407, Ccrd_007015, Ccrd_004591, Ccrd_003382, Ccrd_021134, Ccrd_021123, Ccrd_019571, Ccrd_018424, Ccrd_006360, Ccrd_006403, Ccrd_000965, Ccrd_023224, Ccrd_026877
Mixed, incl. Protein SOSEKI, and Plastid transcription: Ccrd_007015, Ccrd_004591, Ccrd_021134, Ccrd_021123, Ccrd_018424
Mixed, incl. Hydroxycinnamoyltransferase activity, and S-locus receptor kinase, C-terminal: Ccrd_008407, Ccrd_003382, Ccrd_019571, Ccrd_006360, Ccrd_006403
